# Oxytocin signaling pathway - Saimiri boliviensis boliviensis (Bolivian squirrel monkey)
KEGG pathway sbq04921
Organism: Saimiri boliviensis boliviensis (Bolivian squirrel monkey) (Eukaryotes > Animals > Mammals > Primates)
Genes are placed on KEGG's reference pathway by orthology. The organism may not use every step.
Class: Organismal Systems > Endocrine system

[Interactions and regulation (reference wiring, genes placed by orthology)]
* MAP2K5 activates MAPK7 by phosphorylation.
* MAPK7 induces expression of PTGS2, MEF2C, JUN, CCND1, FOS and ELK1.
* OXT activates OXTR.
* OXTR activates GNAQ, GNAS/104652116 [GNAS], GNAI3 group (GNAI3, GNAI2, GNAI1, GNAO1) and CACNA1C group (CACNA1C, CACNA1D, CACNA1F, CACNA1S, CACNB1, CACNB2, CACNB3, CACNB4, CACNA2D1, CACNA2D2, CACNA2D3, CACNA2D4, CACNG1, CACNG2, CACNG3, CACNG4, CACNG5, CACNG6, CACNG7, CACNG8).
* OXTR indirectly activates RHOA/RHOC/104650592 [RHOA].
* GNAQ activates HRAS/KRAS/NRAS and PLCB3 group (PLCB3, PLCB4, PLCB1, PLCB2).
* GNAQ inhibits KCNJ2/KCNJ12/KCNJ4.
* HRAS/KRAS/NRAS activates RAF1.
* RAF1 activates MAP2K1/MAP2K2 by phosphorylation.
* MAP2K1/MAP2K2 activates MAPK3/MAPK1 by phosphorylation.
* MAPK3/MAPK1 activates PLA2G4F group (PLA2G4F, PLA2G4D, PLA2G4E, PLA2G4B, PLA2G4A) by phosphorylation.
* MAPK3/MAPK1 induces expression of PTGS2, MEF2C, JUN, CCND1, FOS and ELK1.
* PLA2G4F group activates Arachidonate.
* PLCB3 group activates Diacylglycerol and D-myo-Inositol 1,4,5-trisphosphate.
* D-myo-Inositol 1,4,5-trisphosphate activates ITPR1/ITPR2/ITPR3.
* Diacylglycerol activates PRKCA/PRKCB/PRKCG.
* PRKCA/PRKCB/PRKCG activates CD38 and EEF2K.
* PRKCA/PRKCB/PRKCG activates RAF1 by phosphorylation.
* CD38 activates Cyclic ADP-ribose.
* Cyclic ADP-ribose activates TRPM2 and RYR1/RYR2/RYR3.
* EEF2K inhibits EEF2 by phosphorylation.
* RHOA/RHOC/104650592 [RHOA] activates ROCK1/ROCK2/101028677 [ROCK1].
* ROCK1/ROCK2/101028677 [ROCK1] inhibits PPP1CB group (PPP1CB, PPP1CA, PPP1CC, PPP1R12A, PPP1R12B, PPP1R12C, 101030626 [PPP1C]) by phosphorylation.
* PPP1CB group activates MYL6B group (MYL6B, MYL6, MYL9, 101029561 [MYL6], 101034006 [MYL6], 101039422 [MYL6], 101040386 [MYL9]) by dephosphorylation.
* GNAI3 group activates KCNJ3 group (KCNJ3, KCNJ6, KCNJ9, KCNJ5).
* GNAI3 group inhibits ADCY1 group (ADCY1, ADCY2, ADCY3, ADCY4, ADCY5, ADCY6, ADCY7, ADCY8, ADCY9).
* GNAI3 group indirectly activates PLCB3 group, PIK3CG/PIK3R5/PIK3R6 and SRC.
* ADCY1 group activates 3',5'-Cyclic AMP.
* 3',5'-Cyclic AMP activates PRKACA group (PRKACA, PRKACG, PRKACB, 101034152 [PKA]).
* PIK3CG/PIK3R5/PIK3R6 indirectly activates EGFR.
* EGFR indirectly activates MAPK3/MAPK1.
* MAPK3/MAPK1 induces expression of CDKN1A.
* PLCB3 group indirectly activates EGFR.
* SRC indirectly activates EGFR.
* GNAS/104652116 [GNAS] activates ADCY1 group.
* Calcium cation activates PRKCA/PRKCB/PRKCG and CALM3 group (CALM3, CALML4, CALML3, CALML5, CALML6, CALM2, CALM1, 101031785 [CALM]).
* CALM3 group activates PPP3CB group (PPP3CB, PPP3CA, PPP3CC, PPP3R2, PPP3R1), CAMKK2, CAMK1G group (CAMK1G, CAMK1D, CAMK1, CAMK2G, CAMK2D, CAMK2A, CAMK2B, CAMK4, 101041781 [CAMK2]) and MYLK group (MYLK, MYLK2, MYLK4, MYLK3).
* PPP3CB group activates NFATC2/NFATC3/NFATC4 by dephosphorylation.
* NFATC2/NFATC3/NFATC4 induces expression of PTGS2, RGS2 and RCAN1.
* CAMK1G group activates NOS3.
* NOS3 activates Nitric oxide.
* Nitric oxide activates GUCY1A3 group (GUCY1A3, GUCY1A2, GUCY1B3, 101027848 [GUCY1B]).
* GUCY1A3 group activates 3',5'-Cyclic GMP.
* CAMKK2 activates PRKAA1 group (PRKAA1, PRKAA2, PRKAB1, PRKAB2, PRKAG3, PRKAG2, PRKAG1).
* MYLK group activates MYL6B group by phosphorylation.
* NPPA activates NPR1/NPR2.
* NPR1/NPR2 activates 3',5'-Cyclic GMP.
* ACTB group (ACTB, ACTG1, 101050060 [ACTB_G1], 104651678 [ACTB_G1]) binds MYL6B group.

[Genes]
* MYLK (101029220): myosin light chain kinase, smooth muscle isoform X1 [K00907; EC 2.7.11.18]
* MYLK2 (101038668): myosin light chain kinase 2, skeletal/cardiac muscle [K00907; EC 2.7.11.18]
* MYLK4 (101049056): myosin light chain kinase family member 4 isoform X2 [K00907; EC 2.7.11.18]
* MYLK3 (101050910): myosin light chain kinase 3 isoform X1 [K00907; EC 2.7.11.18]
* CD38 (101036203): ADP-ribosyl cyclase/cyclic ADP-ribose hydrolase 1 [K01242; EC 3.2.2.6, 2.4.99.20]
* CALM3 (101029957): calmodulin [K02183]
* 101031785: calmodulin-alpha-like [K02183]
* CALML4 (101036413): LOW QUALITY PROTEIN: calmodulin-like protein 4 [K02183]
* CALML3 (101039332): calmodulin-like protein 3 [K02183]
* CALML5 (101039863): calmodulin-like protein 5 [K02183]
* CALML6 (101041174): calmodulin-like protein 6 isoform X2 [K02183]
* CALM2 (101047982): calmodulin [K02183]
* CALM1 (101049022): LOW QUALITY PROTEIN: calmodulin [K02183]
* PRKCA (101046010): protein kinase C alpha type isoform X1 [K02677; EC 2.7.11.13]
* HRAS (101047663): GTPase HRas isoform X2 [K02833]
* EEF2 (101034679): elongation factor 2 [K03234]
* OXTR (101050643): oxytocin receptor [K04229]
* 101034152: cAMP-dependent protein kinase catalytic subunit gamma-like [K04345; EC 2.7.11.11]
* PRKACA (101036705): cAMP-dependent protein kinase catalytic subunit alpha isoform X1 [K04345; EC 2.7.11.11]
* PRKACG (101043989): cAMP-dependent protein kinase catalytic subunit gamma isoform X1 [K04345; EC 2.7.11.11]
* PRKACB (101047300): cAMP-dependent protein kinase catalytic subunit beta isoform X1 [K04345; EC 2.7.11.11]
* PPP3CB (101032266): serine/threonine-protein phosphatase 2B catalytic subunit beta isoform isoform X1 [K04348; EC 3.1.3.16]
* PPP3CA (101035788): serine/threonine-protein phosphatase 2B catalytic subunit alpha isoform isoform X1 [K04348; EC 3.1.3.16]
* PPP3CC (101045514): serine/threonine-protein phosphatase 2B catalytic subunit gamma isoform isoform X4 [K04348; EC 3.1.3.16]
* EGFR (101047461): epidermal growth factor receptor [K04361; EC 2.7.10.1]
* RAF1 (101054052): RAF proto-oncogene serine/threonine-protein kinase isoform X2 [K04366; EC 2.7.11.1]
* MAP2K1 (101040361): dual specificity mitogen-activated protein kinase kinase 1 [K04368; EC 2.7.12.2]
* MAP2K2 (101036151): dual specificity mitogen-activated protein kinase kinase 2 [K04369; EC 2.7.12.2]
* MAPK3 (101038546): mitogen-activated protein kinase 3 [K04371; EC 2.7.11.24]
* MAPK1 (101043202): mitogen-activated protein kinase 1 [K04371; EC 2.7.11.24]
* ELK1 (101045005): ETS domain-containing protein Elk-1 [K04375]
* FOS (101046701): proto-oncogene c-Fos [K04379]
* JUN (101043809): transcription factor AP-1 [K04448]
* MEF2C (101029713): myocyte-specific enhancer factor 2C isoform X1 [K04454]
* MAP2K5 (101037814): dual specificity mitogen-activated protein kinase kinase 5 isoform X1 [K04463; EC 2.7.12.2]
* MAPK7 (101050659): mitogen-activated protein kinase 7 isoform X1 [K04464; EC 2.7.11.24]
* CCND1 (101047858): G1/S-specific cyclin-D1 isoform X1 [K04503]
* RHOA (101052068): transforming protein RhoA [K04513]
* 104650592: ras-like GTP-binding protein O-RHO [K04513]
* RHOC (104652261): rho-related GTP-binding protein RhoC [K04513]
* 101028677: LOW QUALITY PROTEIN: rho-associated protein kinase 1-like [K04514; EC 2.7.11.39]
* ROCK1 (101051787): rho-associated protein kinase 1 isoform X1 [K04514; EC 2.7.11.39]
* CAMK2G (101031635): calcium/calmodulin-dependent protein kinase type II subunit gamma [K04515; EC 2.7.11.17]
* CAMK2D (101038342): calcium/calmodulin-dependent protein kinase type II subunit delta isoform X10 [K04515; EC 2.7.11.17]
* CAMK2A (101041452): calcium/calmodulin-dependent protein kinase type II subunit alpha isoform X1 [K04515; EC 2.7.11.17]
* 101041781: LOW QUALITY PROTEIN: calcium/calmodulin-dependent protein kinase type II delta chain-like [K04515; EC 2.7.11.17]
* CAMK2B (101052251): calcium/calmodulin-dependent protein kinase type II subunit beta [K04515; EC 2.7.11.17]
* GNAO1 (101049046): guanine nucleotide-binding protein G(o) subunit alpha isoform X1 [K04534]
* GNAI3 (101032105): guanine nucleotide-binding protein G(k) subunit alpha [K04630]
* GNAI2 (101041681): guanine nucleotide-binding protein G(i) subunit alpha-2 isoform X1 [K04630]
* GNAI1 (101042629): guanine nucleotide-binding protein G(i) subunit alpha-1 [K04630]
* GNAS (101043452): guanine nucleotide-binding protein G(s) subunit alpha isoforms XLas isoform X1 [K04632]
* 104652116: neuroendocrine secretory protein 55 [K04632]
* GNAQ (101051855): guanine nucleotide-binding protein G(q) subunit alpha [K04634]
* CACNA1C (101040048): voltage-dependent L-type calcium channel subunit alpha-1C isoform X1 [K04850]
* CACNA1D (101043152): voltage-dependent L-type calcium channel subunit alpha-1D isoform X1 [K04851]
* CACNA1F (101034685): voltage-dependent L-type calcium channel subunit alpha-1F [K04853]
* CACNA1S (101042219): voltage-dependent L-type calcium channel subunit alpha-1S [K04857]
* CACNA2D1 (101053043): voltage-dependent calcium channel subunit alpha-2/delta-1 [K04858]
* CACNA2D2 (101041145): voltage-dependent calcium channel subunit alpha-2/delta-2 isoform X1 [K04859]
* CACNA2D3 (101040923): voltage-dependent calcium channel subunit alpha-2/delta-3 [K04860]
* CACNA2D4 (101038775): voltage-dependent calcium channel subunit alpha-2/delta-4 [K04861]
* CACNB1 (101048339): voltage-dependent L-type calcium channel subunit beta-1 isoform X2 [K04862]
* CACNB2 (101048438): voltage-dependent L-type calcium channel subunit beta-2 isoform X7 [K04863]
* CACNB3 (101040084): voltage-dependent L-type calcium channel subunit beta-3 isoform X2 [K04864]
* CACNB4 (101031728): voltage-dependent L-type calcium channel subunit beta-4 isoform X1 [K04865]
* CACNG1 (101039173): voltage-dependent calcium channel gamma-1 subunit [K04866]
* CACNG2 (101035489): voltage-dependent calcium channel gamma-2 subunit [K04867]
* CACNG3 (101040136): voltage-dependent calcium channel gamma-3 subunit [K04868]
* CACNG4 (101046332): voltage-dependent calcium channel gamma-4 subunit [K04869]
* CACNG5 (101038867): voltage-dependent calcium channel gamma-5 subunit [K04870]
* CACNG6 (101031975): voltage-dependent calcium channel gamma-6 subunit [K04871]
* CACNG7 (101032298): voltage-dependent calcium channel gamma-7 subunit [K04872]
* CACNG8 (101040452): voltage-dependent calcium channel gamma-8 subunit [K04873]
* ITPR1 (101029556): inositol 1,4,5-trisphosphate receptor type 1 isoform X1 [K04958]
* ITPR2 (101049881): inositol 1,4,5-trisphosphate receptor type 2 [K04959]
* ITPR3 (101048916): inositol 1,4,5-trisphosphate receptor type 3 [K04960]
* RYR1 (101040405): ryanodine receptor 1 [K04961]
* RYR2 (101044099): ryanodine receptor 2 [K04962]
* RYR3 (101038051): ryanodine receptor 3 [K04963]
* TRPM2 (101030727): transient receptor potential cation channel subfamily M member 2 [K04977; EC 3.6.1.13]
* KCNJ2 (101029364): inward rectifier potassium channel 2 [K04996]
* KCNJ3 (101029304): G protein-activated inward rectifier potassium channel 1 [K04997]
* KCNJ4 (101049608): inward rectifier potassium channel 4 [K04998]
* KCNJ5 (101034486): G protein-activated inward rectifier potassium channel 4 [K04999]
* KCNJ6 (101048844): G protein-activated inward rectifier potassium channel 2 [K05000]
* KCNJ9 (101031726): G protein-activated inward rectifier potassium channel 3 [K05002]
* KCNJ12 (101036961): ATP-sensitive inward rectifier potassium channel 12 [K05005]
* OXT (101028477): oxytocin-neurophysin 1 [K05243]
* ACTB (101037287): actin, cytoplasmic 1 [K05692]
* ACTG1 (101049910): actin, cytoplasmic 2 [K05692]
* 101050060: actin, cytoplasmic 2-like isoform X1 [K05692]
* 104651678: actin, cytoplasmic 1-like [K05692]
* SRC (101051959): proto-oncogene tyrosine-protein kinase Src isoform X1 [K05704; EC 2.7.10.2]
* PLCB3 (101029401): 1-phosphatidylinositol 4,5-bisphosphate phosphodiesterase beta-3 [K05858; EC 3.1.4.11]
* PLCB4 (101046851): 1-phosphatidylinositol 4,5-bisphosphate phosphodiesterase beta-4 isoform X3 [K05858; EC 3.1.4.11]
* PLCB1 (101047168): 1-phosphatidylinositol 4,5-bisphosphate phosphodiesterase beta-1 isoform X2 [K05858; EC 3.1.4.11]
* PLCB2 (101052271): 1-phosphatidylinositol 4,5-bisphosphate phosphodiesterase beta-2 isoform X1 [K05858; EC 3.1.4.11]
* CAMK4 (101053463): calcium/calmodulin-dependent protein kinase type IV [K05869; EC 2.7.11.17]
* PPP3R2 (101039659): calcineurin subunit B type 2 [K06268]
* PPP3R1 (104650539): calcineurin subunit B type 1 [K06268]
* 101030626: serine/threonine-protein phosphatase PP1-alpha catalytic subunit [K06269; EC 3.1.3.16]
* PPP1CB (101048398): serine/threonine-protein phosphatase PP1-beta catalytic subunit [K06269; EC 3.1.3.16]
* PPP1CA (101048497): serine/threonine-protein phosphatase PP1-alpha catalytic subunit [K06269; EC 3.1.3.16]
* PPP1CC (101050671): serine/threonine-protein phosphatase PP1-gamma catalytic subunit [K06269; EC 3.1.3.16]
* PPP1R12A (101034840): protein phosphatase 1 regulatory subunit 12A isoform X1 [K06270]
* CDKN1A (101041919): cyclin-dependent kinase inhibitor 1 isoform X2 [K06625]
* PRKAA1 (101030830): 5'-AMP-activated protein kinase catalytic subunit alpha-1 isoform X2 [K07198; EC 2.7.11.31]
* PRKAA2 (101033212): 5'-AMP-activated protein kinase catalytic subunit alpha-2 [K07198; EC 2.7.11.31]
* PRKAB1 (101029046): 5'-AMP-activated protein kinase subunit beta-1 [K07199]
* PRKAB2 (101051388): 5'-AMP-activated protein kinase subunit beta-2 [K07199]
* PRKAG3 (101028682): 5'-AMP-activated protein kinase subunit gamma-3 isoform X1 [K07200]
* PRKAG2 (101042380): 5'-AMP-activated protein kinase subunit gamma-2 [K07200]
* PRKAG1 (101044457): 5'-AMP-activated protein kinase subunit gamma-1 [K07200]
* CAMKK2 (101046431): calcium/calmodulin-dependent protein kinase kinase 2 isoform X1 [K07359; EC 2.7.11.17]
* KRAS (101047035): GTPase KRas isoform X1 [K07827]
* NRAS (101036877): GTPase NRas [K07828]
* ADCY1 (101027981): adenylate cyclase type 1 isoform X1 [K08041; EC 4.6.1.1]
* ADCY2 (101043334): adenylate cyclase type 2 [K08042; EC 4.6.1.1]
* ADCY3 (101040601): adenylate cyclase type 3 [K08043; EC 4.6.1.1]
* ADCY4 (101044688): adenylate cyclase type 4 isoform X2 [K08044; EC 4.6.1.1]
* ADCY5 (101049747): adenylate cyclase type 5 isoform X1 [K08045; EC 4.6.1.1]
* ADCY6 (101037803): adenylate cyclase type 6 isoform X2 [K08046; EC 4.6.1.1]
* ADCY7 (101032672): adenylate cyclase type 7 isoform X1 [K08047; EC 4.6.1.1]
* ADCY8 (101034552): adenylate cyclase type 8 [K08048; EC 4.6.1.1]
* ADCY9 (101052034): adenylate cyclase type 9 isoform X2 [K08049; EC 4.6.1.1]
* EEF2K (101029579): eukaryotic elongation factor 2 kinase [K08292; EC 2.7.11.20]
* CAMK1G (101041865): calcium/calmodulin-dependent protein kinase type 1G isoform X2 [K08794; EC 2.7.11.17]
* CAMK1D (101042068): calcium/calmodulin-dependent protein kinase type 1D [K08794; EC 2.7.11.17]
* CAMK1 (101042674): calcium/calmodulin-dependent protein kinase type 1 isoform X2 [K08794; EC 2.7.11.17]
* PTGS2 (101027603): prostaglandin G/H synthase 2 [K11987; EC 1.14.99.1]
* GUCY1A3 (101040779): guanylate cyclase soluble subunit alpha-3 isoform X1 [K12318; EC 4.6.1.2]
* GUCY1A2 (101040955): guanylate cyclase soluble subunit alpha-2 [K12318; EC 4.6.1.2]
* 101027848: guanylate cyclase soluble subunit beta [K12319; EC 4.6.1.2]
* GUCY1B3 (101040246): guanylate cyclase soluble subunit beta-1 isoform X2 [K12319; EC 4.6.1.2]
* NPR1 (101044584): atrial natriuretic peptide receptor 1 isoform X2 [K12323; EC 4.6.1.2]
* NPR2 (101049666): atrial natriuretic peptide receptor 2 isoform X1 [K12324; EC 4.6.1.2]
* PPP1R12B (101053159): protein phosphatase 1 regulatory subunit 12B isoform X4 [K12329]
* NPPA (101042923): natriuretic peptides A [K12334]
* 101029561: myosin light polypeptide 6-like [K12751]
* MYL6B (101030693): myosin light chain 6B [K12751]
* MYL6 (101031208): myosin light polypeptide 6 isoform X1 [K12751]
* 101034006: myosin light polypeptide 6-like [K12751]
* 101039422: myosin light polypeptide 6-like [K12751]
* MYL9 (101037608): myosin regulatory light polypeptide 9 [K12755]
* 101040386: myosin regulatory light polypeptide 9-like isoform X1 [K12755]
* NOS3 (101034220): nitric oxide synthase, endothelial isoform X1 [K13242; EC 1.14.13.39]
* PLA2G4F (101036859): cytosolic phospholipase A2 zeta [K16342; EC 3.1.1.4]
* PLA2G4D (101037291): cytosolic phospholipase A2 delta [K16342; EC 3.1.1.4]
* PLA2G4E (101037621): cytosolic phospholipase A2 epsilon [K16342; EC 3.1.1.4]
* PLA2G4B (101038256): cytosolic phospholipase A2 beta isoform X1 [K16342; EC 3.1.1.4]
* PLA2G4A (101054434): cytosolic phospholipase A2 [K16342; EC 3.1.1.4]
* NFATC2 (101049490): nuclear factor of activated T-cells, cytoplasmic 2 isoform X1 [K17332]
* NFATC3 (101040060): nuclear factor of activated T-cells, cytoplasmic 3 isoform X1 [K17333]
* NFATC4 (101043069): nuclear factor of activated T-cells, cytoplasmic 4 isoform X1 [K17334]
* ROCK2 (101039371): rho-associated protein kinase 2 [K17388; EC 2.7.11.39]
* PPP1R12C (101046107): protein phosphatase 1 regulatory subunit 12C isoform X1 [K17457]
* RCAN1 (101028380): calcipressin-1 [K17901]
* RGS2 (101052526): regulator of G-protein signaling 2 [K18154]
* PRKCB (101039384): protein kinase C beta type isoform X1 [K19662; EC 2.7.11.13]
* PRKCG (101032613): protein kinase C gamma type [K19663; EC 2.7.11.13]
* PIK3CG (101028650): phosphatidylinositol 4,5-bisphosphate 3-kinase catalytic subunit gamma isoform [K21289; EC 2.7.1.153]
* PIK3R5 (101031169): phosphoinositide 3-kinase regulatory subunit 5 isoform X1 [K21290]
* PIK3R6 (101033790): phosphoinositide 3-kinase regulatory subunit 6 [K21290]
